# RNA processing > organelle machinery > pre-mRNA splicing > plastidial RNA splicing > group-II intron splicing > CRS2-CAF splicing factor complexes > component CAF

Organism: Sorghum bicolor
Source: MapMan bin assignment (PLAZA 5.0)

Genes assigned to this bin (2):
- LOC8060570 (CRS2-associated factor 1, chloroplastic)
- LOC8075295 (CRS2-associated factor 2, chloroplastic)

Identifier: 16.11.4.1.1.9.2
Parent bin: RNA processing > organelle machinery > pre-mRNA splicing > plastidial RNA splicing > group-II intron splicing > CRS2-CAF splicing factor complexes
